Fatty acid beta-oxidation in Aliirhizobium wenxiniae

Class: Lipid metabolism. Proteins placed by automatic annotation (unreviewed entries).

Member: 3-hydroxyacyl-CoA dehydrogenase (EC 1.1.1.35). Genes: HNQ72_004018 (A0A7W9Y8W4), HNQ72_005105 (A0A7W9YAZ9), HNQ72_002656 (A0A7X0D0B0), HNQ72_005155 (A0A7X0D2B5)
  a (3S)-3-hydroxyacyl-CoA + NAD(+) = a 3-oxoacyl-CoA + NADH + H(+) [RHEA:22432]
